MapMan bin: Chromatin organisation > DNA methylation > ROS1-mediated DNA demethylation > ROS1-recruitment complex
Species: Schrenkiella parvula
Database: MapMan bin assignment (PLAZA 5.0)
Identifier: 12.5.3.2
Parent bin: Chromatin organisation > DNA methylation > ROS1-mediated DNA demethylation
Child terms with annotated genes: Chromatin organisation > DNA methylation > ROS1-mediated DNA demethylation > ROS1-recruitment complex > methylation reader component MBD7 (1); Chromatin organisation > DNA methylation > ROS1-mediated DNA demethylation > ROS1-recruitment complex > component IDM1 (1); Chromatin organisation > DNA methylation > ROS1-mediated DNA demethylation > ROS1-recruitment complex > component IDM2/IDM3 (2); Chromatin organisation > DNA methylation > ROS1-mediated DNA demethylation > ROS1-recruitment complex > transposon-derived factor HDP1 (1); Chromatin organisation > DNA methylation > ROS1-mediated DNA demethylation > ROS1-recruitment complex > transposon-derived factor HDP2 (1)

Chromatin organisation > DNA methylation > ROS1-mediated DNA demethylation > ROS1-recruitment complex > methylation reader component MBD7 (1):
Sp6g21470

Chromatin organisation > DNA methylation > ROS1-mediated DNA demethylation > ROS1-recruitment complex > component IDM1 (1):
Sp3g13180

Chromatin organisation > DNA methylation > ROS1-mediated DNA demethylation > ROS1-recruitment complex > component IDM2/IDM3 (2):
Sp1g18570 SpUn0002_0620

Chromatin organisation > DNA methylation > ROS1-mediated DNA demethylation > ROS1-recruitment complex > transposon-derived factor HDP1 (1):
Sp7g24970

Chromatin organisation > DNA methylation > ROS1-mediated DNA demethylation > ROS1-recruitment complex > transposon-derived factor HDP2 (1):
- Sp7g29130
